Phospholipid biosynthesis in Leeuwenhoekiella palythoae F5

Genome GCF_020310025.1 (Bacteroidota); 4 of 8 orthologous groups present.

- PlsC, 1-acyl-sn-glycerol-3-phosphate acyltransferase (COG0204; EC 2.3.1.51): LDL79_RS06405 (WP_225599597.1, 255 aa), LDL79_RS06845 (WP_225599941.1, 251 aa), LDL79_RS07870 (WP_225599825.1, 848 aa), LDL79_RS14720 (WP_225598257.1, 178 aa), LDL79_RS14985 (WP_072979203.1, 267 aa)
- CdsA, CDP-diglyceride synthetase (COG0575; EC 2.7.7.41): LDL79_RS04310 (WP_072983436.1, 267 aa)
- Psd, Phosphatidylserine decarboxylase (COG0688; EC 4.1.1.65): LDL79_RS04315 (WP_225599301.1, 217 aa)
- PgpB, Membrane-associated phospholipid phosphatase (COG0671; EC 3.1.3.27): LDL79_RS13365 (WP_225598051.1, 190 aa), LDL79_RS15695 (WP_225598409.1, 243 aa)
Not found in this genome: PlsB (COG2937), Cls (COG1502), PgsA (COG0558), PgpA (COG1267)
